# Lipoic acid metabolism - Polistes canadensis
KEGG pathway pcf00785
Organism: Polistes canadensis (Eukaryotes > Animals > Insects > Hymenoptera)
The steps and any description are KEGG's general ones. This genome's genes are matched to them by orthology.
Class: Metabolism > Metabolism of cofactors and vitamins

Pyruvate oxidation, pyruvate => acetyl-CoA (module M00307, complete in this genome)
(1) Pyruvate + Thiamin diphosphate => 2-(alpha-Hydroxyethyl)thiamine diphosphate. Pyruvate + Thiamin diphosphate <=> 2-(alpha-Hydroxyethyl)thiamine diphosphate + CO2 (R00014, EC 1.2.4.1). Catalysed by pyruvate dehydrogenase E1 component subunit alpha: 106793131, 106793527; pyruvate dehydrogenase E1 component subunit beta: 106787417, Pdhb (106790492).
(2) 2-(alpha-Hydroxyethyl)thiamine diphosphate + Enzyme N6-(lipoyl)lysine <=> [Dihydrolipoyllysine-residue acetyltransferase] S-acetyldihydrolipoyllysine + Thiamin diphosphate (R03270, EC 1.2.4.1). Catalysed by pyruvate dehydrogenase E1 component subunit alpha: 106793131, 106793527; pyruvate dehydrogenase E1 component subunit beta: 106787417, Pdhb.
(3) [Dihydrolipoyllysine-residue acetyltransferase] S-acetyldihydrolipoyllysine => Acetyl-CoA + Enzyme N6-(dihydrolipoyl)lysine. Acetyl-CoA + Enzyme N6-(dihydrolipoyl)lysine <=> CoA + [Dihydrolipoyllysine-residue acetyltransferase] S-acetyldihydrolipoyllysine (R02569, EC 2.3.1.12). Catalysed by pyruvate dehydrogenase E2 component (dihydrolipoyllysine-residue acetyltransferase): muc (106788596), 106791631.
- Alternative to steps 1-3: Pyruvate => Acetyl-CoA. Pyruvate + CoA + NAD+ <=> Acetyl-CoA + CO2 + NADH + H+ (R00209, EC 1.2.1.104). Catalysed by pyruvate dehydrogenase E1 component subunit alpha: 106793131, 106793527; pyruvate dehydrogenase E1 component subunit beta: 106787417, Pdhb; dihydrolipoyl dehydrogenase: 106786681; pyruvate dehydrogenase E2 component (dihydrolipoyllysine-residue acetyltransferase): muc, 106791631.
(4) Enzyme N6-(dihydrolipoyl)lysine <=> Enzyme N6-(lipoyl)lysine. Enzyme N6-(dihydrolipoyl)lysine + NAD+ <=> Enzyme N6-(lipoyl)lysine + NADH + H+ (R07618, EC 1.8.1.4). Catalysed by dihydrolipoyl dehydrogenase: 106786681.

Glycine cleavage system (module M00621, complete in this genome)
(1) Glycine + Lipoylprotein <=> [Protein]-S8-aminomethyldihydrolipoyllysine + CO2 (R03425, EC 1.4.4.2). Catalysed by glycine cleavage system P protein (glycine dehydrogenase): 106790314.
(2) [Protein]-S8-aminomethyldihydrolipoyllysine + Tetrahydrofolate <=> Dihydrolipoylprotein + 5,10-Methylenetetrahydrofolate + Ammonia (R04125, EC 2.1.2.10). Catalysed by glycine cleavage system T protein (aminomethyltransferase): 106784142.
(3) Dihydrolipoylprotein <=> Lipoylprotein. Dihydrolipoylprotein + NAD+ <=> Lipoylprotein + NADH + H+ (R03815, EC 1.8.1.4). Catalysed by dihydrolipoyl dehydrogenase: 106786681.
(4) From the substrate of step 2: Glycine + Tetrahydrofolate => Ammonia + 5,10-Methylenetetrahydrofolate. Glycine + Tetrahydrofolate + NAD+ <=> 5,10-Methylenetetrahydrofolate + Ammonia + CO2 + NADH + H+ (R01221, EC 1.4.1.27). Catalysed by glycine cleavage system P protein (glycine dehydrogenase): 106790314; dihydrolipoyl dehydrogenase: 106786681; glycine cleavage system T protein (aminomethyltransferase): 106784142; glycine cleavage system H protein: ppl (106790597).

Lipoic acid biosynthesis, animals and bacteria, octanoyl-ACP => dihydrolipoyl-H => dihydrolipoyl-E2 (module M00883, complete in this genome)
(1) Octanoyl-[acp] => [Glycine cleavage system H]-N6-octanoyl-L-lysine. Octanoyl-[acp] + Glycine cleavage system H <=> [Glycine cleavage system H]-N6-octanoyl-L-lysine + Acyl-carrier protein (R12428, EC 2.3.1.181). Catalysed by lipoyl(octanoyl) transferase 2: Lipt2 (106784364).
(2) [Glycine cleavage system H]-N6-octanoyl-L-lysine => Dihydrolipoylprotein. [Glycine cleavage system H]-N6-octanoyl-L-lysine + [Fe-S] cluster scaffold protein carrying a [4Fe-4S]2+ cluster + 2 S-Adenosyl-L-methionine + 2 Reduced [2Fe-2S] ferredoxin + 8 H+ <=> Dihydrolipoylprotein + [Fe-S] cluster scaffold protein + 2 Hydrogen sulfide + 4 Fe2+ + 2 L-Methionine + 2 5'-Deoxyadenosine + 2 Oxidized [2Fe-2S] ferredoxin (R12424, EC 2.8.1.8). Catalysed by lipoyl synthase: Las (106785335).
(3) Dihydrolipoylprotein => Enzyme N6-(dihydrolipoyl)lysine. Dihydrolipoylprotein + Lipoyl-carrier protein E2 <=> Glycine cleavage system H + Enzyme N6-(dihydrolipoyl)lysine (R12432, EC 2.3.1.204). Catalysed by lipoyltransferase 1: Lipt1 (106788095).

Lipoic acid biosynthesis, plants and bacteria, octanoyl-ACP => dihydrolipoyl-E2/H (module M00881, partly present)
(1) Octanoyl-[acp] => [Lipoyl-carrier protein E2]-N6-octanoyl-L-lysine. Octanoyl-[acp] + Lipoyl-carrier protein E2 <=> [Lipoyl-carrier protein E2]-N6-octanoyl-L-lysine + Acyl-carrier protein (R12427, EC 2.3.1.181). Catalysed by lipoyltransferase 1: Lipt1.
(2) [Lipoyl-carrier protein E2]-N6-octanoyl-L-lysine => Enzyme N6-(dihydrolipoyl)lysine. [Lipoyl-carrier protein E2]-N6-octanoyl-L-lysine + [Fe-S] cluster scaffold protein carrying a [4Fe-4S]2+ cluster + 2 S-Adenosyl-L-methionine + 2 Reduced [2Fe-2S] ferredoxin + 8 H+ <=> Enzyme N6-(dihydrolipoyl)lysine + [Fe-S] cluster scaffold protein + 2 Hydrogen sulfide + 4 Fe2+ + 2 L-Methionine + 2 5'-Deoxyadenosine + 2 Oxidized [2Fe-2S] ferredoxin (R12423, EC 2.8.1.8). Catalysed by lipoyl synthase: Las.
(3) From the substrate of step 1: Octanoyl-[acp] => [Glycine cleavage system H]-N6-octanoyl-L-lysine. Reaction R12428 (Lipt2), as in step 1 of module M00883.
(4) [Glycine cleavage system H]-N6-octanoyl-L-lysine => Dihydrolipoylprotein. Reaction R12424 (Las), as in step 2 of module M00883.

Further reactions
- Links Enzyme N6-(dihydrolipoyl)lysine + 2-Methylpropanoyl-CoA and [Dihydrolipoyllysine-residue (2-methylpropanoyl)transferase] S-(2-methylpropanoyl)dihydrolipoyllysine. 2-Methylpropanoyl-CoA + Enzyme N6-(dihydrolipoyl)lysine <=> CoA + [Dihydrolipoyllysine-residue (2-methylpropanoyl)transferase] S-(2-methylpropanoyl)dihydrolipoyllysine (R02662, EC 2.3.1.168). Catalysed by 2-oxoisovalerate dehydrogenase E2 component (dihydrolipoyl transacylase): Dbct (106789391).
- Links Enzyme N6-(dihydrolipoyl)lysine + (S)-2-Methylbutanoyl-CoA and [Dihydrolipoyllysine-residue (2-methylpropanoyl)transferase] S-(2-methylbutanoyl)dihydrolipoyllysine. (S)-2-Methylbutanoyl-CoA + Enzyme N6-(dihydrolipoyl)lysine <=> CoA + [Dihydrolipoyllysine-residue (2-methylpropanoyl)transferase] S-(2-methylbutanoyl)dihydrolipoyllysine (R03174, EC 2.3.1.168). Catalysed by 2-oxoisovalerate dehydrogenase E2 component (dihydrolipoyl transacylase): Dbct.
- Links Enzyme N6-(dihydrolipoyl)lysine + 3-Methylbutanoyl-CoA and [Dihydrolipoyllysine-residue (2-methylpropanoyl)transferase] S-(3-methylbutanoyl)dihydrolipoyllysine. 3-Methylbutanoyl-CoA + Enzyme N6-(dihydrolipoyl)lysine <=> CoA + [Dihydrolipoyllysine-residue (2-methylpropanoyl)transferase] S-(3-methylbutanoyl)dihydrolipoyllysine (R04097, EC 2.3.1.168). Catalysed by 2-oxoisovalerate dehydrogenase E2 component (dihydrolipoyl transacylase): Dbct.
- 2-Oxoglutarate + Thiamin diphosphate => 3-Carboxy-1-hydroxypropyl-ThPP. 2-Oxoglutarate + Thiamin diphosphate <=> 3-Carboxy-1-hydroxypropyl-ThPP + CO2 (R00621, EC 1.2.4.2). Catalysed by 2-oxoglutarate dehydrogenase E1 component: Nc73EF (106792077).
- 3-Carboxy-1-hydroxypropyl-ThPP + Enzyme N6-(lipoyl)lysine <=> [Dihydrolipoyllysine-residue succinyltransferase] S-succinyldihydrolipoyllysine + Thiamin diphosphate (R03316, EC 1.2.4.2). Catalysed by 2-oxoglutarate dehydrogenase E1 component: Nc73EF.
- Links Thiamin diphosphate + 3-Methyl-2-oxobutanoic acid and 2-Methyl-1-hydroxypropyl-ThPP. 3-Methyl-2-oxobutanoic acid + Thiamin diphosphate <=> 2-Methyl-1-hydroxypropyl-ThPP + CO2 (R07599, EC 1.2.4.4). Catalysed by 2-oxoisovalerate dehydrogenase E1 component subunit alpha: BckdhA (106792148); 2-oxoisovalerate dehydrogenase E1 component subunit beta: BckdhB (106787820).
- Links 2-Methyl-1-hydroxypropyl-ThPP + Enzyme N6-(lipoyl)lysine and Thiamin diphosphate + [Dihydrolipoyllysine-residue (2-methylpropanoyl)transferase] S-(2-methylpropanoyl)dihydrolipoyllysine. 2-Methyl-1-hydroxypropyl-ThPP + Enzyme N6-(lipoyl)lysine <=> [Dihydrolipoyllysine-residue (2-methylpropanoyl)transferase] S-(2-methylpropanoyl)dihydrolipoyllysine + Thiamin diphosphate (R07600, EC 1.2.4.4). Catalysed by 2-oxoisovalerate dehydrogenase E1 component subunit alpha: BckdhA; 2-oxoisovalerate dehydrogenase E1 component subunit beta: BckdhB.
- Links Thiamin diphosphate + 4-Methyl-2-oxopentanoate and 3-Methyl-1-hydroxybutyl-ThPP. 4-Methyl-2-oxopentanoate + Thiamin diphosphate <=> 3-Methyl-1-hydroxybutyl-ThPP + CO2 (R07601, EC 1.2.4.4). Catalysed by 2-oxoisovalerate dehydrogenase E1 component subunit alpha: BckdhA; 2-oxoisovalerate dehydrogenase E1 component subunit beta: BckdhB.
- Links 3-Methyl-1-hydroxybutyl-ThPP + Enzyme N6-(lipoyl)lysine and Thiamin diphosphate + [Dihydrolipoyllysine-residue (2-methylpropanoyl)transferase] S-(3-methylbutanoyl)dihydrolipoyllysine. 3-Methyl-1-hydroxybutyl-ThPP + Enzyme N6-(lipoyl)lysine <=> [Dihydrolipoyllysine-residue (2-methylpropanoyl)transferase] S-(3-methylbutanoyl)dihydrolipoyllysine + Thiamin diphosphate (R07602, EC 1.2.4.4). Catalysed by 2-oxoisovalerate dehydrogenase E1 component subunit alpha: BckdhA; 2-oxoisovalerate dehydrogenase E1 component subunit beta: BckdhB.
- Links Thiamin diphosphate + (S)-3-Methyl-2-oxopentanoic acid and 2-Methyl-1-hydroxybutyl-ThPP. (S)-3-Methyl-2-oxopentanoic acid + Thiamin diphosphate <=> 2-Methyl-1-hydroxybutyl-ThPP + CO2 (R07603, EC 1.2.4.4). Catalysed by 2-oxoisovalerate dehydrogenase E1 component subunit alpha: BckdhA; 2-oxoisovalerate dehydrogenase E1 component subunit beta: BckdhB.
- Links 2-Methyl-1-hydroxybutyl-ThPP + Enzyme N6-(lipoyl)lysine and Thiamin diphosphate + [Dihydrolipoyllysine-residue (2-methylpropanoyl)transferase] S-(2-methylbutanoyl)dihydrolipoyllysine. 2-Methyl-1-hydroxybutyl-ThPP + Enzyme N6-(lipoyl)lysine <=> [Dihydrolipoyllysine-residue (2-methylpropanoyl)transferase] S-(2-methylbutanoyl)dihydrolipoyllysine + Thiamin diphosphate (R07604, EC 1.2.4.4). Catalysed by 2-oxoisovalerate dehydrogenase E1 component subunit alpha: BckdhA; 2-oxoisovalerate dehydrogenase E1 component subunit beta: BckdhB.
- Thiamin diphosphate + 2-Oxoadipate => 4-Carboxy-1-hydroxybutyryl-ThPP. 2-Oxoadipate + Thiamin diphosphate <=> 4-Carboxy-1-hydroxybutyryl-ThPP + CO2 (R13166, EC 1.2.4.-). Catalysed by 2-oxoadipate dehydrogenase E1 component: 106784155.
- 4-Carboxy-1-hydroxybutyryl-ThPP + Enzyme N6-(lipoyl)lysine <=> [Dihydrolipoyllysine-residue succinyltransferase] S-glutaryldihydrolipoyllysine + Thiamin diphosphate (R13167, EC 1.2.4.-). Catalysed by 2-oxoadipate dehydrogenase E1 component: 106784155.
- [Dihydrolipoyllysine-residue succinyltransferase] S-glutaryldihydrolipoyllysine => Enzyme N6-(dihydrolipoyl)lysine + Glutaryl-CoA. Glutaryl-CoA + Enzyme N6-(dihydrolipoyl)lysine <=> CoA + [Dihydrolipoyllysine-residue succinyltransferase] S-glutaryldihydrolipoyllysine (R02571, EC 2.3.1.61). Catalysed by 2-oxoglutarate dehydrogenase E2 component (dihydrolipoamide succinyltransferase): 106787931.
- [Dihydrolipoyllysine-residue succinyltransferase] S-succinyldihydrolipoyllysine => Succinyl-CoA + Enzyme N6-(dihydrolipoyl)lysine. Succinyl-CoA + Enzyme N6-(dihydrolipoyl)lysine <=> CoA + [Dihydrolipoyllysine-residue succinyltransferase] S-succinyldihydrolipoyllysine (R02570, EC 2.3.1.61). Catalysed by 2-oxoglutarate dehydrogenase E2 component (dihydrolipoamide succinyltransferase): 106787931.
- Lipoyl-AMP => Enzyme N6-(lipoyl)lysine. Lipoyl-AMP + Lipoyl-carrier protein E2 <=> Enzyme N6-(lipoyl)lysine + AMP (R12450). Catalysed by lipoyltransferase 1: Lipt1.

Modules complete in this genome
- Glycine cleavage system (M00621)
- Pyruvate oxidation, pyruvate => acetyl-CoA (M00307)
- Lipoic acid biosynthesis, eukaryotes, octanoyl-ACP => dihydrolipoyl-H (M00882)
- Lipoic acid biosynthesis, animals and bacteria, octanoyl-ACP => dihydrolipoyl-H => dihydrolipoyl-E2 (M00883)
